Organism: Oryza brachyantha
Source: MapMan bin assignment (PLAZA 5.0)

Maltose transporter (1):
LOC102707212

Glucose transporter (1):
- OB01G12070

MapMan bin: Carbohydrate metabolism > starch metabolism > degradation > sugar translocation
Identifier: 3.2.3.4
Parent bin: Carbohydrate metabolism > starch metabolism > degradation
Child terms with annotated genes: Carbohydrate metabolism > starch metabolism > degradation > sugar translocation > maltose transporter (MEX) (1); Carbohydrate metabolism > starch metabolism > degradation > sugar translocation > glucose transporter (GlcT) (1)
